Tetrahydrofolate interconversion in Sediminivirga luteola

Class: One-carbon metabolism. Proteins placed by automatic annotation (unreviewed entries).

Member: glycine hydroxymethyltransferase (EC 2.1.2.1). Genes: glyA (GCM10011333_12800, A0A8J2TX60)
  (6R)-5,10-methylene-5,6,7,8-tetrahydrofolate + glycine + H2O = (6S)-5,6,7,8-tetrahydrofolate + L-serine [RHEA:15481]
Member: methylenetetrahydrofolate reductase (NADH) (EC 1.5.1.54); methylenetetrahydrofolate reductase [NAD(P)H] (EC 1.5.1.20). Genes: GCM10011333_12590 (A0A8J2XK32)
  (6S)-5-methyl-5,6,7,8-tetrahydrofolate + NAD(+) = (6R)-5,10-methylene-5,6,7,8-tetrahydrofolate + NADH + H(+) [RHEA:19821]
Member: formate--tetrahydrofolate ligase (EC 6.3.4.3). Genes: fhs (GCM10011333_17090, A0A8J2XKI3)
  (6S)-5,6,7,8-tetrahydrofolate + formate + ATP = (6R)-10-formyltetrahydrofolate + ADP + phosphate [RHEA:20221]
Member: methylenetetrahydrofolate dehydrogenase (NADP(+)) (EC 1.5.1.5); methenyltetrahydrofolate cyclohydrolase (EC 3.5.4.9). Genes: folD (GCM10011333_12790, A0A8J2XF15)
  (6R)-5,10-methylene-5,6,7,8-tetrahydrofolate + NADP(+) = (6R)-5,10-methenyltetrahydrofolate + NADPH [RHEA:22812]
  (6R)-5,10-methenyltetrahydrofolate + H2O = (6R)-10-formyltetrahydrofolate + H(+) [RHEA:23700]
